Organism: Alteracholeplasma palmae J233. Proteins placed by automatic annotation (unreviewed entries).

Sub-pathway: 5-phospho-alpha-D-ribose 1-diphosphate from D-ribose 5-phosphate (route I)
Step 1 of 1: ribose-phosphate diphosphokinase (EC 2.7.6.1). Genes: prsA (BN85400970, U4KJK5)
  D-ribose 5-phosphate + ATP = 5-phospho-alpha-D-ribose 1-diphosphate + AMP + H(+) [RHEA:15609]

Not placed at a step:
Member: phosphopentomutase (EC 5.4.2.7). Genes: deoB (BN85408910, U4KL55)
  2-deoxy-alpha-D-ribose 1-phosphate = 2-deoxy-D-ribose 5-phosphate [RHEA:27658]
  alpha-D-ribose 1-phosphate = D-ribose 5-phosphate [RHEA:18793]

Pathway: 5-phospho-alpha-D-ribose 1-diphosphate biosynthesis (metabolic intermediate biosynthesis) in Alteracholeplasma palmae J233.
